MapMan bin: Protein biosynthesis > ribosome biogenesis > large ribosomal subunit (LSU) > LSU proteome > component RPL32
Species: Zea mays
Database: MapMan bin assignment (PLAZA 5.0)
Identifier: 17.1.2.1.33
Parent bin: Protein biosynthesis > ribosome biogenesis > large ribosomal subunit (LSU) > LSU proteome

Genes assigned to this bin (5):
- LOC100193699 (60S ribosomal protein L32-like)
- LOC100194289 (60S ribosomal protein L32-like)
- LOC100280220 (60S ribosomal protein L32-like)
- LOC100282508 (60S ribosomal protein L32)
- LOC109946017 (60S ribosomal protein L32-1)
